Organism: Congregibacter litoralis KT71. Proteins placed by automatic annotation (unreviewed entries).

Sub-pathway: L-serine from 3-phospho-D-glycerate
Step 1 of 3: phosphoglycerate dehydrogenase (EC 1.1.1.95); 2-oxoglutarate reductase (EC 1.1.1.399). Genes: KT71_02947 (A4A7A1), KT71_05312 (A4ABW6)
  (2R)-3-phosphoglycerate + NAD(+) = 3-phosphooxypyruvate + NADH + H(+) [RHEA:12641]
  (R)-2-hydroxyglutarate + NAD(+) = 2-oxoglutarate + NADH + H(+) [RHEA:49612]
Step 2 of 3: phosphoserine transaminase (EC 2.6.1.52). Genes: serC (KT71_10814, A4AAR4)
  O-phospho-L-serine + 2-oxoglutarate = 3-phosphooxypyruvate + L-glutamate [RHEA:14329]
  4-(phosphooxy)-L-threonine + 2-oxoglutarate = (R)-3-hydroxy-2-oxo-4-phosphooxybutanoate + L-glutamate [RHEA:16573]
Step 3 of 3: phosphoserine phosphatase (EC 3.1.3.3). Genes: KT71_04050 (A4A8Q7)
  O-phospho-L-serine + H2O = L-serine + phosphate [RHEA:21208]
  O-phospho-D-serine + H2O = D-serine + phosphate [RHEA:24873]

Pathway: L-serine biosynthesis (amino-acid biosynthesis) in Congregibacter litoralis KT71.
